Bacterial secretion system - Saccharomonospora viridis
KEGG pathway svi03070
Organism: Saccharomonospora viridis (Prokaryotes > Bacteria > Actinomycetota > Saccharomonospora)
The steps and any description are KEGG's general ones. This genome's genes are matched to them by orthology.
Class: Environmental Information Processing > Membrane transport

Gram-negative bacteria secrete a wide range of proteins whose functions include biogenesis of organelles, such as pilli and flagella, nutrient acquisition, virulence, and efflux of drugs and other toxins. Six distinct secretion systems have been shown to mediate protein export through the inner and outer membranes of Gram-negative bacteria. These pathways are highly conserved throughout the Gram-negative bacterial species. In Gram-positive bacteria, secreted proteins are commonly translocated across the single membrane by the Sec pathway or the two-arginine (Tat) pathway.

## Genes
* Svir_15100: protein-export membrane protein SecD [K03072]
* Svir_15110: protein translocase subunit secF [K03074]
* Svir_03620: preprotein translocase, SecE subunit [K03073]
* Svir_15900: protein translocase, SecG subunit [K03075]
* Svir_04180: protein translocase subunit secY/sec61 alpha [K03076]
* Svir_15090: preprotein translocase, YajC subunit [K03210]
* Svir_39770: preprotein translocase subunit YidC [K03217]
* Svir_07400: protein translocase subunit secA [K03070; EC 7.4.2.8]
* Svir_30890: protein translocase subunit secA [K03070; EC 7.4.2.8]
* Svir_09610: signal recognition particle-docking protein FtsY [K03110]
* Svir_09710: signal recognition particle subunit FFH/SRP54 (srp54) [K03106; EC 3.6.5.4]
* Svir_21960: twin arginine-targeting protein translocase, TatA/E family [K03116]
* Svir_06460: twin arginine-targeting protein translocase TatB [K03117]
* Svir_21950: twin arginine targeting protein translocase subunit TatC [K03118]
